EMBL GEMs Lysinibacillus sinduriensis BLB 1 JCM 15800: Valine, leucine, and isoleucine metabolism
Organism: Lysinibacillus sinduriensis BLB 1 JCM 15800
19 reactions and 15 genes.
The model file names no subsystems; reactions are grouped by the subsystem or pathway that their identifiers have in BiGG, VMH, KEGG or MetaCyc, so a group may be only a fragment of its pathway.

reaction | equation | compartment | EC | gene rule | PMID
3HBCOAHL: 3-hydroxyisobutyryl-CoA hydrolase | H2O + (S)-3-Hydroxyisobutyryl-CoA → Coenzyme A + H+ + 3-Hydroxy-2-methylpropanoate | cytosol | 3.1.2.4 | - | -
ACLS: Acetolactate synthase | H+ + 2 Pyruvate → (S)-2-Acetolactate + CO2 | cytosol | 2.2.1.6 | WP_036201432.1 and WP_036201434.1 | -
KARA1: Ketol-acid reductoisomerase (2,3-dihydroxy-3-methylbutanoate) | (R)-2,3-Dihydroxy-3-methylbutanoate + Nicotinamide adenine dinucleotide phosphate ⇌ (S)-2-Acetolactate + H+ + Nicotinamide adenine dinucleotide phosphate - reduced | cytosol | 1.1.1.86 | WP_036201436.1 | -
ACOADH2: Acyl CoA dehydrogenase  isobutyryl CoA | O2 + 2 Isobutyryl-CoA → 2 H2O + 2 2-Methylprop-2-enoyl-CoA | cytosol | 1.3.99.2 | WP_036200069.1 or WP_036200345.1 or WP_036201279.1 | -
DHAD1: Dihydroxy-acid dehydratase (2,3-dihydroxy-3-methylbutanoate) | (R)-2,3-Dihydroxy-3-methylbutanoate → 3-Methyl-2-oxobutanoate + H2O | cytosol | 4.2.1.9 | WP_036197573.1 or WP_036201430.1 | -
IPPS: 2-isopropylmalate synthase | 3-Methyl-2-oxobutanoate + Acetyl-CoA + H2O → 3-Carboxy-3-hydroxy-4-methylpentanoate + Coenzyme A + H+ | cytosol | 2.3.3.13 | WP_036201438.1 | -
IPPMIb: 2-isopropylmalate hydratase | 2-Isopropylmaleate + H2O ⇌ 3-Carboxy-3-hydroxy-4-methylpentanoate | cytosol | 4.2.1.33 | WP_036201440.1 and WP_036201441.1 | -
VALDHr: Valine dehydrogenase | H2O + Nicotinamide adenine dinucleotide + L-Valine ⇌ 3-Methyl-2-oxobutanoate + H+ + Nicotinamide adenine dinucleotide - reduced + Ammonium | cytosol | 1.4.1.23, 1.4.1.9 | WP_036202086.1 | -
VALTA: Valine transaminase | 2-Oxoglutarate + L-Valine ⇌ 3-Methyl-2-oxobutanoate + L-Glutamate | cytosol | 2.6.1.6 | WP_036197956.1 | -
ILETA: Isoleucine transaminase | 2-Oxoglutarate + L-Isoleucine ⇌ (S)-3-Methyl-2-oxopentanoate + L-Glutamate | cytosol | 2.6.1.42 | WP_036197956.1 | -
LEUTA: Leucine transaminase | 2-Oxoglutarate + L-Leucine ⇌ 4-Methyl-2-oxopentanoate + L-Glutamate | cytosol | 2.6.1.67 | WP_036197956.1 | -
LLEUDr: L leucine dehydrogenase | H2O + L-Leucine + Nicotinamide adenine dinucleotide ⇌ 4-Methyl-2-oxopentanoate + H+ + Nicotinamide adenine dinucleotide - reduced + Ammonium | cytosol | 1.4.1.9 | WP_036202086.1 | -
IPMD: 3-isopropylmalate dehydrogenase | 3-Carboxy-2-hydroxy-4-methylpentanoate + Nicotinamide adenine dinucleotide → 3-Carboxy-4-methyl-2-oxopentanoate + H+ + Nicotinamide adenine dinucleotide - reduced | cytosol | 1.1.1.85 | WP_036201611.1 | -
OMCDC: 2-Oxo-4-methyl-3-carboxypentanoate decarboxylation | 3-Carboxy-4-methyl-2-oxopentanoate + H+ → 4-Methyl-2-oxopentanoate + CO2 | cytosol | 1.1.1.85 | none (spontaneous) | -
IPPMIa: 3-isopropylmalate dehydratase | 3-Carboxy-2-hydroxy-4-methylpentanoate ⇌ 2-Isopropylmaleate + H2O | cytosol | 4.2.1.33 | WP_036201440.1 and WP_036201441.1 | -
THRD_L: L-threonine deaminase | L-Threonine → 2-Oxobutanoate + Ammonium | cytosol | 4.3.1.19 | WP_036200032.1 | -
ACHBS: 2-aceto-2-hydroxybutanoate synthase | 2-Oxobutanoate + H+ + Pyruvate → (S)-2-Aceto-2-hydroxybutanoate + CO2 | cytosol | 2.2.1.6 | WP_036201432.1 and WP_036201434.1 | -
KARA2: Ketol-acid reductoisomerase (2-Acetolactate) | (S)-2-Aceto-2-hydroxybutanoate + H+ + Nicotinamide adenine dinucleotide phosphate - reduced ⇌ (R)-2,3-Dihydroxy-3-methylpentanoate + Nicotinamide adenine dinucleotide phosphate | cytosol | 1.1.1.86 | WP_036201436.1 | -
DHAD2: Dihydroxy-acid dehydratase (2,3-dihydroxy-3-methylpentanoate) | (R)-2,3-Dihydroxy-3-methylpentanoate → (S)-3-Methyl-2-oxopentanoate + H2O | cytosol | 4.2.1.9 | WP_036197573.1 or WP_036201430.1 | -

Genes: WP_036201432.1, WP_036201434.1, WP_036200069.1, WP_036200345.1, WP_036201279.1, WP_036197573.1, WP_036201430.1, WP_036197956.1, WP_036201611.1, WP_036201440.1, WP_036201441.1, WP_036201438.1, WP_036201436.1, WP_036202086.1, WP_036200032.1